Organism: Pontibacillus litoralis JSM 072002. Proteins placed by automatic annotation (unreviewed entries).

Sub-pathway: (S)-malate from fumarate
Step 1 of 1: fumarate hydratase (EC 4.2.1.2). Genes: fumC (N784_09665, A0A0A5G2C2)
  (S)-malate = fumarate + H2O [RHEA:12460]

Sub-pathway: isocitrate from oxaloacetate
Step 1 of 2: citrate synthase (unknown stereospecificity) (EC 2.3.3.16); citrate (Si)-synthase (EC 2.3.3.1). Genes: N784_15910 (A0A0A5G2R5), N784_01840 (A0A0A5GD17)
  oxaloacetate + acetyl-CoA + H2O = citrate + CoA + H(+) [RHEA:16845]
Step 2 of 2: aconitate hydratase (EC 4.2.1.3). Genes: N784_15030 (A0A0A5G8R4)
  citrate = D-threo-isocitrate [RHEA:10336]

Sub-pathway: succinate from succinyl-CoA (ligase route)
Step 1 of 1: succinate--CoA ligase (ADP-forming) (EC 6.2.1.5); succinate--CoA ligase (GDP-forming) (EC 6.2.1.4). Genes: sucD (N784_07280, A0A0A5G5R8), sucC (N784_07285, A0A0A5HXY1)
  succinate + ATP + CoA = succinyl-CoA + ADP + phosphate [RHEA:17661]
  GTP + succinate + CoA = succinyl-CoA + GDP + phosphate [RHEA:22120]

Pathway: tricarboxylic acid cycle (carbohydrate metabolism) in Pontibacillus litoralis JSM 072002.
